Organism: Bos taurus

Inferred computationally, by protein orthology, from the curated human pathway; names of forms and residue numbers follow that pathway's proteins.

Steps (the source gives no order):

Step 1: DRD2 antagonist drugs bind to DRD2
Inputs: DRD2 [plasma membrane] + DRD2 antagonists [extracellular region]
Outputs: DRD2:DRD2 antagonists [plasma membrane]
Where:
  DRD2 antagonists = any of ORG-5222, LY-170053, promazine, Eskazinyl®, R-6238, pipotiazine, ZM-204636, R-64766, sertindol, dironyl, AD 5423, CP-88059, HF-1854, perospirone, R-4584, zotepine, fluphenazine, amisulpride, loxapine, R-33812, RD 1403, NC-123, perphenazine, chlorpromazine, flupentixol, R-1625, aripiprazole, cariprazine
  ORG-5222 = asenapine [Guide to Pharmacology:22]
  LY-170053 = olanzapine [Guide to Pharmacology:47]
  promazine = promazine [Guide to Pharmacology:7281]
  Eskazinyl® = trifluoperazine [Guide to Pharmacology:214]
  R-6238 = pimozide [Guide to Pharmacology:90]
  pipotiazine = pipotiazine [Guide to Pharmacology:7557]
  ZM-204636 = quetiapine [Guide to Pharmacology:50]
  R-64766 = risperidone [Guide to Pharmacology:96]
  sertindol = sertindole [Guide to Pharmacology:98]
  dironyl = terguride [Guide to Pharmacology:56]
  AD 5423 = blonanserin [Guide to Pharmacology:7670]
  CP-88059 = ziprasidone [Guide to Pharmacology:59]
  HF-1854 = clozapine [Guide to Pharmacology:38]
  perospirone = perospirone [Guide to Pharmacology:7556]
  R-4584 = benperidol [Guide to Pharmacology:9215]
  zotepine = zotepine [Guide to Pharmacology:103]
  fluphenazine = fluphenazine [Guide to Pharmacology:204]
  amisulpride = amisulpride [Guide to Pharmacology:963]
  loxapine = loxapine [Guide to Pharmacology:205]
  R-33812 = domperidone [Guide to Pharmacology:965]
  RD 1403 = sulpiride [Guide to Pharmacology:5501]
  NC-123 = mesoridazine [Guide to Pharmacology:7227]
  perphenazine = perphenazine [Guide to Pharmacology:209]
  chlorpromazine = chlorpromazine [Guide to Pharmacology:83]
  flupentixol = flupentixol [Guide to Pharmacology:948]
  R-1625 = haloperidol [Guide to Pharmacology:86]
  aripiprazole = aripiprazole [Guide to Pharmacology:34]
  cariprazine = cariprazine [Guide to Pharmacology:7671]
  DRD2:DRD2 antagonists = complex of DRD2, DRD2 antagonists
Evidence (PubMed): 19058842, 31214054, 10739409, 18664891, 11873706, 20643630, 23129328, 14060771

Step 2: D2D3,4 bind to DA
Inputs: DRD3 [plasma membrane] + DA [extracellular region]
Outputs: DRD3,4:DA [plasma membrane]
Where:
  DA = dopaminium(1+)
  DRD3,4:DA = complex of DA, DRD3
Evidence (PubMed): 2129115, 1840645
Leads on, in another pathway, to: Liganded Gi-activating GPCRs bind inactive heterotrimeric G-protein Gi

Step 3: DRD1,5 bind DA
Inputs: DA [extracellular region] + DRD1,5 [plasma membrane]
Outputs: DRD1,5:DA [plasma membrane]
Where:
  DRD1,5 = any of DRD1, DRD5
  DRD1,5:DA = complex of DA, DRD1,5
Evidence (PubMed): 1826762, 2144334

Step 4: DRD2 binds DA
Inputs: DRD2 [plasma membrane] + DA [extracellular region]
Outputs: DRD2:DA [plasma membrane]
Where:
  DRD2:DA = complex of DA, DRD2
Evidence (PubMed): 2532362

Participating genes (4): DRD1, DRD2, DRD3, DRD5

Pathway: Dopamine receptors
Reactome R-BTA-390651

Part of: Amine ligand-binding receptors

Evidence (PubMed): 215920, 15148138